A KEGG organism pathway
Organism: Arcobacter aquimarinus (Prokaryotes > Bacteria > Campylobacterota > Arcobacter)
Genes are placed on KEGG's reference pathway by orthology. The organism may not use every step.

## Reactions
* 5-Oxoproline => L-Glutamate. ATP + 5-Oxoproline + 2 H2O <=> ADP + Orthophosphate + L-Glutamate (R00251, EC 3.5.2.9). Catalysed by 5-oxoprolinase (ATP-hydrolysing) subunit A: AAQM_0743.
* Glutathione => Glutathione disulfide. Hydrogen peroxide + 2 Glutathione <=> Glutathione disulfide + 2 H2O (R00274, EC 1.11.1.9). Catalysed by glutathione peroxidase: AAQM_0834.
* Cys-Gly => Glycine + L-Cysteine. Cys-Gly + H2O <=> L-Cysteine + Glycine (R00899, EC 3.4.11.1, 3.4.13.-). Catalysed by leucyl aminopeptidase: AAQM_1756; dipeptidase D: pepD (AAQM_1501).
* R-S-Cysteinylglycine => S-Substituted L-cysteine + Glycine. R-S-Cysteinylglycine + H2O <=> S-Substituted L-cysteine + Glycine (R04951, EC 3.4.11.1, 3.4.13.-). Catalysed by leucyl aminopeptidase: AAQM_1756; dipeptidase D: pepD.
* NADP+ => NADPH. Isocitrate + NADP+ <=> 2-Oxoglutarate + CO2 + NADPH + H+ (R00267, EC 1.1.1.42). Catalysed by isocitrate dehydrogenase: icd (AAQM_1188).
* Putrescine => Spermidine. S-Adenosylmethioninamine + Putrescine <=> 5'-Methylthioadenosine + Spermidine (R01920, EC 2.5.1.16). Catalysed by spermidine synthase: speE (AAQM_0103).
* Cadaverine => Aminopropylcadaverine. S-Adenosylmethioninamine + Cadaverine <=> 5'-Methylthioadenosine + Aminopropylcadaverine (R08359, EC 2.5.1.16). Catalysed by spermidine synthase: speE.

Name of this pathway: Glutathione metabolism - Arcobacter aquimarinus
KEGG pathway aaqi00480
Class: Metabolism > Metabolism of other amino acids
